# RNA biosynthesis > RNA polymerase II-dependent transcription > transcription co-activation > MEDIATOR complex > middle module > component MED4

Organism: Solanum tuberosum
Source: MapMan bin assignment (PLAZA 5.0)

Genes assigned to this bin (2):
- MED4
- PGSC0003DMG400023633

Identifier: 15.3.4.4.2.1
Parent bin: RNA biosynthesis > RNA polymerase II-dependent transcription > transcription co-activation > MEDIATOR complex > middle module
